A KEGG organism pathway
Organism: Cucumis melo (muskmelon) (Eukaryotes > Plants > Eudicots > Cucumber family)
The steps and any description are KEGG's general ones. This genome's genes are matched to them by orthology.

Genes:
103504082: N-glycosylase/DNA lyase OGG1 isoform X1 [K03660; EC 3.2.2.-, 4.2.99.18]
103483287: putative DNA glycosylase At3g47830 [K10773; EC 3.2.2.-, 4.2.99.18]
103494544: endonuclease III homolog 1, chloroplastic-like [K10773; EC 3.2.2.-, 4.2.99.18]
103502882: uracil-DNA glycosylase, mitochondrial isoform X1 [K03648; EC 3.2.2.27]
103498904: adenine DNA glycosylase [K03575; EC 3.2.2.31]
103486748: DNA-3-methyladenine glycosylase [K03652; EC 3.2.2.21]
103499353: methyl-CpG-binding domain protein 4-like protein [K10801; EC 3.2.2.-]
103501815: polynucleotide 3'-phosphatase ZDP isoform X1 [K08073; EC 3.1.3.32, 2.7.1.78]
103484589: tyrosyl-DNA phosphodiesterase 1 isoform X1 [K10862; EC 3.1.4.-]
103489040: DNA polymerase lambda isoform X1 [K03512; EC 2.7.7.7, 4.2.99.-]
103500369: poly [ADP-ribose] polymerase 1 isoform X1 [K24070; EC 2.4.2.30]
103492805: poly [ADP-ribose] polymerase 2 [K10798, K28005; EC 2.4.2.-, 2.4.2.30]
103498021: protein ADP-ribosyltransferase PARP3 [K10798; EC 2.4.2.-]
103485752: poly(ADP-ribose) glycohydrolase 1-like isoform X1 [K07759; EC 3.2.1.143]
103486269: transcription factor bHLH140 [K10863; EC 3.6.1.70, 3.6.1.71, 3.6.1.72]
103499750: DNA-repair protein XRCC1 isoform X1 [K10803]
103500947: DNA polymerase delta catalytic subunit [K02327; EC 2.7.7.7]
103486765: DNA polymerase delta small subunit isoform X1 [K02328]
103501820: uncharacterized protein LOC103501820 [K03504]
103504636: uncharacterized protein LOC103504636 [K03505]
103497954: DNA polymerase epsilon catalytic subunit A-like isoform X1 [K02324; EC 2.7.7.7]
103501415: DNA polymerase epsilon subunit B isoform X1 [K02325; EC 2.7.7.7]
103491421: DNA polymerase II subunit B4 [K02326; EC 2.7.7.7]
103502047: proliferating cell nuclear antigen [K04802]
103501410: proliferating cell nuclear antigen-like isoform X3 [K04802]
103491443: replication factor C subunit 1 [K10754]
103490969: replication factor C subunit 2 isoform X1 [K10755]
103487609: replication factor C subunit 4 [K10755]
103504076: replication factor C subunit 5 [K10756]
103483394: replication factor C subunit 3-like [K10756]
103486020: replication factor C subunit 3 isoform X1 [K10756]
103485060: uncharacterized protein LOC103485060 [K10756]
103492083: flap endonuclease 1 isoform X1 [K04799; EC 3.1.-.-]
103503033: DNA ligase 1 isoform X1 [K10747; EC 6.5.1.1, 6.5.1.6, 6.5.1.7]
103494665: formamidopyrimidine-DNA glycosylase isoform X1 [K10563; EC 3.2.2.23, 4.2.99.18]
103503942: DNA-3-methyladenine glycosylase 1 [K01247; EC 3.2.2.21]
103485049: alkylbase DNA glycosidase-like protein mag2 [K01247; EC 3.2.2.21]
103503975: uncharacterized protein LOC103503975 [K01246; EC 3.2.2.20]
103489204: uncharacterized protein LOC103489204 [K01246; EC 3.2.2.20]
103499838: uncharacterized protein LOC103499838 [K01246; EC 3.2.2.20]
103503249: uncharacterized protein LOC103503249 [K01246; EC 3.2.2.20]
103486961: DNA-(apurinic or apyrimidinic site) endonuclease, chloroplastic isoform X2 [K01142; EC 3.1.11.2]
103501625: DNA polymerase I B, chloroplastic/mitochondrial-like [K02335; EC 2.7.7.7]

This pathway is Base excision repair - Cucumis melo (muskmelon).
KEGG pathway cmo03410
Class: Genetic Information Processing > Replication and repair
